Pathway: Nitrogen metabolism - Syntrophomonas wolfei
KEGG pathway swo00910
Organism: Syntrophomonas wolfei (Prokaryotes > Bacteria > Clostridia > Syntrophomonas)
Genes are placed on KEGG's reference pathway by orthology. The organism may not use every step.
Class: Metabolism > Energy metabolism

## Reactions
* Nitrogen => Ammonia. 16 ATP + Nitrogen + 8 Reduced ferredoxin + 8 H+ + 16 H2O <=> 16 Orthophosphate + 16 ADP + 8 Oxidized ferredoxin + 2 Ammonia + Hydrogen (R05185, EC 1.18.6.1). Catalysed by nitrogenase iron protein NifH: Swol_0408.
* Nitrite => Ammonia. Ammonia + 2 H2O + 6 Ferricytochrome c <=> Nitrite + 6 Ferrocytochrome c + 6 H+ (R05712, EC 1.7.2.2). Catalysed by nitrite reductase (cytochrome c-552): Swol_1521; cytochrome c nitrite reductase small subunit: Swol_1522.
* Ammonia => L-Glutamine. ATP + L-Glutamate + Ammonia <=> ADP + Orthophosphate + L-Glutamine (R00253, EC 6.3.1.2). Catalysed by glutamine synthetase: Swol_1007, Swol_1787.
* L-Glutamate <=> Ammonia. L-Glutamate + NAD+ + H2O <=> 2-Oxoglutarate + Ammonia + NADH + H+ (R00243, EC 1.4.1.2). Catalysed by glutamate dehydrogenase: Swol_2170.
* CO2 => HCO3-. HCO3- + H+ <=> CO2 + H2O (R10092, EC 4.2.1.1). Catalysed by carbonic anhydrase: Swol_2452.
* Hydroxylamine => Ammonia. Ammonia + NAD+ + H2O <=> Hydroxylamine + NADH + H+ (R00143, EC 1.7.99.1). Catalysed by hydroxylamine reductase: Swol_2190.
* 2-Nitropropane => Nitrite. Ethylnitronate + Oxygen + Reduced FMN <=> Acetaldehyde + Nitrite + FMN + H2O (R00025, EC 1.13.12.16). Catalysed by nitronate monooxygenase: Swol_1854.
